# Photosynthesis > photophosphorylation > photosystem I > PS-I complex > component PsaE

Organism: Spirodela polyrhiza
Source: MapMan bin assignment (MapMan store resource 545)

Genes assigned to this bin (2):
- spipo11g0059900
- spipo1g0013400

Identifier: 1.1.4.2.5
Parent bin: Photosynthesis > photophosphorylation > photosystem I > PS-I complex
